IMP biosynthesis via salvage pathway in Boudabousia liubingyangii

Class: Purine metabolism. Proteins placed by automatic annotation (unreviewed entries).

Sub-pathway: IMP from hypoxanthine
Step 1 of 1: hypoxanthine phosphoribosyltransferase (EC 2.4.2.8). Genes: BSR29_05720 (A0A1Q5PLT4)
  GMP + diphosphate = guanine + 5-phospho-alpha-D-ribose 1-diphosphate [RHEA:25424]
  IMP + diphosphate = hypoxanthine + 5-phospho-alpha-D-ribose 1-diphosphate [RHEA:17973]
